One subsystem of EMBL GEMs Salinibacter ruber DSM 13855 DSM 13855 M31, a genome-scale metabolic model of Salinibacter ruber DSM 13855 DSM 13855 M31: 3 reactions and 3 genes.
The model file names no subsystems; reactions are grouped by the subsystem or pathway that their identifiers have in BiGG, VMH, KEGG or MetaCyc, so a group may be only a fragment of its pathway.

1. ACP1 FMN, EC 3.1.3.2
   FMN + H2O -> Phosphate + Riboflavin  (cytosol)
   Genes: YP_445954.1

2. GTP cyclohydrolase II
   GTP + 3 H2O -> Formate + 2 H+ + Diphosphate + 2 5 Diamino 6 hydroxy 4 5 phosphoribosylamino pyrimidine  (cytosol)
   Genes: YP_444170.1 or YP_445633.1

3. Diaminohydroxyphosphoribosylaminopyrimidine deaminase
   H+ + H2O + 2 5 Diamino 6 hydroxy 4 5 phosphoribosylamino pyrimidine -> 5-Amino-6-(5'-phosphoribosylamino)uracil + Ammonium  (cytosol)

Subsystem: Riboflavin metabolism